A KEGG organism pathway
Organism: Rathayibacter tritici (Prokaryotes > Bacteria > Actinomycetota > Rathayibacter)
The steps and any description are KEGG's general ones. This genome's genes are matched to them by orthology.
Only part of this genome's gene assignments is listed here.

Reactions:
- 3-Cyano-L-alanine => gamma-Glutamyl-beta-cyanoalanine. 3-Cyano-L-alanine + L-Glutamate <=> gamma-Glutamyl-beta-cyanoalanine + H2O (R03970, EC 2.3.2.2). Catalysed by gamma-glutamyltranspeptidase / glutathione hydrolase: A6122_2571, A6122_2840.
- 3-Aminopropiononitrile => gamma-Glutamyl-beta-aminopropiononitrile. 3-Aminopropiononitrile + L-Glutamate <=> gamma-Glutamyl-beta-aminopropiononitrile + H2O (R03971, EC 2.3.2.2). Catalysed by gamma-glutamyltranspeptidase / glutathione hydrolase: A6122_2571, A6122_2840.
- Dhurrin => (S)-4-Hydroxymandelonitrile. Dhurrin + H2O <=> (S)-4-Hydroxymandelonitrile + beta-D-Glucose (R10035, EC 3.2.1.21). Catalysed by beta-glucosidase: A6122_0516, A6122_0830.
- Glycine <=> L-Serine. 5,10-Methylenetetrahydrofolate + Glycine + H2O <=> Tetrahydrofolate + L-Serine (R00945, EC 2.1.2.1). Catalysed by glycine hydroxymethyltransferase: A6122_0699.
- Prunasin => Mandelonitrile. Prunasin + H2O <=> Mandelonitrile + D-Glucose (R02558, EC 3.2.1.21). Catalysed by beta-glucosidase: A6122_0516, A6122_0830.
- Amygdalin => Prunasin. Prunasin + D-Glucose <=> Amygdalin + H2O (R02985, EC 3.2.1.21). Catalysed by beta-glucosidase: A6122_0516, A6122_0830.
- Lotaustralin => (2R)-2-Hydroxy-2-methylbutanenitrile. Lotaustralin + H2O <=> (2R)-2-Hydroxy-2-methylbutanenitrile + beta-D-Glucose (R10039, EC 3.2.1.21). Catalysed by beta-glucosidase: A6122_0516, A6122_0830.
- Linamarin => Acetone cyanohydrin. Linamarin + H2O <=> Acetone cyanohydrin + beta-D-Glucose (R10040, EC 3.2.1.21). Catalysed by beta-glucosidase: A6122_0516, A6122_0830.

The pathway described above: Cyanoamino acid metabolism - Rathayibacter tritici
KEGG pathway rtn00460
Class: Metabolism > Metabolism of other amino acids
